Fatty Acid Degradation in Bacteroidales bacterium CF
Subsystem of KBase model GCF_000473305.1, a genome-scale metabolic model of Bacteroidales bacterium CF. It holds 3 reactions and 1 gene.
The model file names no subsystems; reactions are grouped by the subsystem or pathway that their identifiers have in BiGG, VMH, KEGG or MetaCyc, so a group may be only a fragment of its pathway.

reaction | equation | compartment | EC | gene rule | PMID
rxn00178_c0: Acetyl-CoA:acetyl-CoA C-acetyltransferase | 2 Acetyl-CoA <=> CoA + Acetoacetyl-CoA | cytosol | 2.3.1.9 | BRDCF_RS05330 or BRDCF_RS05330 | -
rxn09471_c0: Fatty acid oxidation (double bond on odd num. carbon), peroxisomal | 6 NADH + 7 Acetyl-CoA + 5 H2O2 + 7 H+ => 6 H2O + 6 NAD + 5 O2 + 6 CoA + Tetradecenoyl-CoA | cytosol | - | - | -
rxn09467_c0: Fatty acid oxidation (double bond on odd num. carbon), peroxisomal | 8 NADH + 9 Acetyl-CoA + 7 H2O2 + 9 H+ => 8 H2O + 8 NAD + 7 O2 + 8 CoA + Octadecenoyl-CoA | cytosol | - | - | -